A KEGG organism pathway
Organism: Microterricola viridarii (Prokaryotes > Bacteria > Actinomycetota > Microterricola)
Projected from a reference pathway through KEGG orthologs, so not all of it need apply to this organism.

Genes
  AWU67_02730: UDP-N-acetylmuramyl pentapeptide phosphotransferase [K02851; EC 2.7.8.33, 2.7.8.35]
  AWU67_09815: hypothetical protein [K11936; EC 2.4.1.-]
  AWU67_02710: serine acetyltransferase [K00640; EC 2.3.1.30]

The pathway described above: Exopolysaccharide biosynthesis - Microterricola viridarii
KEGG pathway mvd00543
Class: Metabolism > Glycan biosynthesis and metabolism

Extracellular polysaccharides or exopolysaccharides (EPS) are diverse macromolecules synthesized by microorganisms and secreted into the surrounding environment. Major parts of biofilms for bacterial communities are formed by exopolysaccharides, such as colonic acid, alginate, Psl polysaccharide, poly-N-acetyl-glucosamine and vibrio polysaccharide. Other examples of EPSs include amylovoran and stewartan in plant-pathogenic bacteria, as well as industrially used xanthan.
